Carbohydrate-active enzymes of one genome, by CAZy family (locus or protein name [GenBank protein]).
Glycoside Hydrolases (GH) in 33 proteins; GlycosylTransferases (GT) in 27 proteins; Polysaccharide Lyases (PL) in 3 proteins; Carbohydrate Esterases (CE) in 3 proteins; Carbohydrate-Binding Modules (CBM) in 9 proteins

GH1
  OE059_12890 [WED54907.1]
  OE059_07605 (BglA) [WED53921.1]
  OE059_14255 [WED56778.1]
GH3
  OE059_01825 [WED55615.1]
  OE059_14785 [WED55260.1]
GH4
  OE059_02605 [WED55769.1]
  OE059_03005 [WED55842.1]
GH13
  OE059_01805 (AmyS) [WED55612.1]
  OE059_06030 [WED56413.1]
  OE059_02705 [WED55786.1]
  OE059_11060 [WED54586.1]
  OE059_03980 (TreC) [WED56025.1]
  OE059_14500 [WED56782.1]
  OE059_01995 [WED55648.1]
  OE059_12340 [WED54811.1]
  OE059_14100 [WED55131.1]
GH31
  OE059_01465 [WED55544.1]
GH32
  OE059_07850 [WED53967.1]
GH57+GT4
  OE059_06075 (fragment) [WED56421.1]
GH65
  OE059_11035 [WED54581.1]
GH73
  OE059_12125 [WED54773.1]
  OE059_06415 [WED56484.1]
GH126
  OE059_02740 [WED55793.1]
GH170
  OE059_01880 [WED55625.1]
GH171
  OE059_03480 [WED56720.1]
GHnc
  OE059_14090 (fragment) [WED55129.1]
  OE059_12930 [WED54915.1]
  OE059_07220 [WED56752.1]
GT2
  OE059_05105 [WED56239.1]
  OE059_03365 [WED55911.1]
  OE059_02725 [WED55790.1]
  OE059_02805 [WED55806.1]
  OE059_02760 [WED55797.1]
  OE059_07045 [WED56602.1]
  OE059_02825 [WED55810.1]
  OE059_11115 [WED54596.1]
GT4
  OE059_02755 [WED55796.1]
  OE059_04400 [WED56104.1]
  OE059_02790 [WED55803.1]
  OE059_01970 [WED55643.1]
  OE059_03420 [WED55921.1]
  OE059_04395 [WED56726.1]
  OE059_08570 (BshA) [WED54107.1]
GT4+GT4
  OE059_03380 [WED55914.1]
GT5
  OE059_11405 (GlgA) [WED54653.1]
GT28
  OE059_09450 (MurG) [WED54280.1]
GT35
  OE059_11400 [WED54652.1]
GT51
  OE059_11420 [WED54656.1]
  OE059_05390 [WED56295.1]
  OE059_08495 [WED54092.1]
GT119
  OE059_09615 [WED54311.1]
  OE059_09855 [WED54358.1]
GT122
  OE059_02765 [WED55798.1]
GTnc
  OE059_03375 [WED55913.1]
PL12
  OE059_03335 [WED55905.1]
PLnc
  OE059_03330 [WED55904.1]
  OE059_03305 [WED55899.1]
CE4+CBM50+CBM50+CBM50
  OE059_14185 [WED55148.1]
CE9
  OE059_12490 (NagA) [WED54841.1]
CE14
  OE059_08575 (Bshb1) [WED54108.1]
CBM34+GH13
  OE059_11080 [WED54590.1]
CBM41+CBM41+CBM48+GH13
  OE059_03535 (PulA) [WED55943.1]
CBM41+GH13
  OE059_00060 [WED55314.1]
CBM48+GH13
  OE059_05260 (PulA) [WED56270.1]
  OE059_13640 (PulA) [WED55041.1]
CBM50
  OE059_02870 [WED55819.1]
CBM50+CBM50
  OE059_07565 [WED56698.1]

This is Exiguobacterium profundum TSS-3.